L-valine degradation in Ixodes ricinus

Class: Amino-acid degradation. Proteins placed by automatic annotation (unreviewed entries).

Member: 3-hydroxyisobutyrate dehydrogenase (EC 1.1.1.31). Genes: A0A0K8R5E7, A0A131XNZ6
  3-hydroxy-2-methylpropanoate + NAD(+) = 2-methyl-3-oxopropanoate + NADH + H(+) [RHEA:17681]
Member: 3-hydroxyisobutyryl-CoA hydrolase (EC 3.1.2.4). Genes: V5HV95, A0A0K8RD97, A0A131XZZ9
  3-hydroxy-2-methylpropanoyl-CoA + H2O = 3-hydroxy-2-methylpropanoate + CoA + H(+) [RHEA:20888]
